Valine, leucine and isoleucine biosynthesis - Shewanella polaris
KEGG pathway spol00290
Organism: Shewanella polaris (Prokaryotes > Bacteria > other Gammaproteobacteria > Shewanella)
Projected from a reference pathway through KEGG orthologs, so not all of it need apply to this organism.
Class: Metabolism > Amino acid metabolism

Valine/isoleucine biosynthesis, pyruvate => valine / 2-oxobutanoate => isoleucine (module M00019, complete in this genome):
1) Pyruvate => (S)-2-Acetolactate. (S)-2-Acetolactate + CO2 <=> 2 Pyruvate (R00226, EC 2.2.1.6). Catalysed by acetolactate synthase I/II/III large subunit: FH971_01980, FH971_08290; acetolactate synthase I/III small subunit: ilvN (FH971_08285); acetolactate synthase II small subunit: ilvM (FH971_01985).
2) (S)-2-Acetolactate <=> 3-Hydroxy-3-methyl-2-oxobutanoic acid (R05071, EC 1.1.1.86). Catalysed by ketol-acid reductoisomerase: ilvC (FH971_01970).
3) 3-Hydroxy-3-methyl-2-oxobutanoic acid <=> (R)-2,3-Dihydroxy-3-methylbutanoate. (R)-2,3-Dihydroxy-3-methylbutanoate + NADP+ <=> 3-Hydroxy-3-methyl-2-oxobutanoic acid + NADPH + H+ (R04440, EC 1.1.1.86). Catalysed by ketol-acid reductoisomerase: ilvC.
- Alternative to steps 2-3: (S)-2-Acetolactate => (R)-2,3-Dihydroxy-3-methylbutanoate. (R)-2,3-Dihydroxy-3-methylbutanoate + NADP+ <=> (S)-2-Acetolactate + NADPH + H+ (R04439, EC 1.1.1.86). Catalysed by ketol-acid reductoisomerase: ilvC.
4) (R)-2,3-Dihydroxy-3-methylbutanoate => 3-Methyl-2-oxobutanoic acid. (R)-2,3-Dihydroxy-3-methylbutanoate <=> 3-Methyl-2-oxobutanoic acid + H2O (R04441, EC 4.2.1.9). Catalysed by dihydroxy-acid dehydratase: ilvD (FH971_01990).
5) 3-Methyl-2-oxobutanoic acid => L-Valine. L-Valine + 2-Oxoglutarate <=> 3-Methyl-2-oxobutanoic acid + L-Glutamate (R01214, EC 2.6.1.42). Catalysed by branched-chain amino acid aminotransferase: FH971_01935.
6) New starting compound: 2-Oxobutanoate => (S)-2-Aceto-2-hydroxybutanoate. Pyruvate + 2-Oxobutanoate <=> (S)-2-Aceto-2-hydroxybutanoate + CO2 (R08648, EC 2.2.1.6). Catalysed by acetolactate synthase I/II/III large subunit: FH971_01980, FH971_08290; acetolactate synthase I/III small subunit: ilvN; acetolactate synthase II small subunit: ilvM.
7) (S)-2-Aceto-2-hydroxybutanoate <=> (R)-3-Hydroxy-3-methyl-2-oxopentanoate (R05069, EC 1.1.1.86). Catalysed by ketol-acid reductoisomerase: ilvC.
8) (R)-3-Hydroxy-3-methyl-2-oxopentanoate <=> (R)-2,3-Dihydroxy-3-methylpentanoate. (R)-2,3-Dihydroxy-3-methylpentanoate + NADP+ <=> (R)-3-Hydroxy-3-methyl-2-oxopentanoate + NADPH + H+ (R05068, EC 1.1.1.86). Catalysed by ketol-acid reductoisomerase: ilvC.
9) (R)-2,3-Dihydroxy-3-methylpentanoate => (S)-3-Methyl-2-oxopentanoic acid. (R)-2,3-Dihydroxy-3-methylpentanoate <=> (S)-3-Methyl-2-oxopentanoic acid + H2O (R05070, EC 4.2.1.9). Catalysed by dihydroxy-acid dehydratase: ilvD.
10) (S)-3-Methyl-2-oxopentanoic acid => L-Isoleucine. L-Isoleucine + 2-Oxoglutarate <=> (S)-3-Methyl-2-oxopentanoic acid + L-Glutamate (R02199, EC 2.6.1.42). Catalysed by branched-chain amino acid aminotransferase: FH971_01935.

Leucine biosynthesis, 2-oxoisovalerate => 2-oxoisocaproate (module M00432, complete in this genome):
1) 3-Methyl-2-oxobutanoic acid + Acetyl-CoA => alpha-Isopropylmalate. alpha-Isopropylmalate + CoA <=> Acetyl-CoA + 3-Methyl-2-oxobutanoic acid + H2O (R01213, EC 2.3.3.13). Catalysed by 2-isopropylmalate synthase: leuA (FH971_00545).
2) alpha-Isopropylmalate <=> (2R,3S)-3-Isopropylmalate. alpha-Isopropylmalate <=> 2-Isopropylmaleate + H2O (R03968, EC 4.2.1.33). Catalysed by 3-isopropylmalate/(R)-2-methylmalate dehydratase large subunit: leuC (FH971_00555); 3-isopropylmalate/(R)-2-methylmalate dehydratase small subunit: leuD (FH971_00560). Then: (2R,3S)-3-Isopropylmalate <=> 2-Isopropylmaleate + H2O (R04001, EC 4.2.1.33). Catalysed by 3-isopropylmalate/(R)-2-methylmalate dehydratase large subunit: leuC; 3-isopropylmalate/(R)-2-methylmalate dehydratase small subunit: leuD.
3) (2R,3S)-3-Isopropylmalate => 4-Methyl-2-oxopentanoate. (2R,3S)-3-Isopropylmalate + NAD+ <=> (2S)-2-Isopropyl-3-oxosuccinate + NADH + H+ (R04426, EC 1.1.1.85). Catalysed by 3-isopropylmalate dehydrogenase: leuB (FH971_00550). Then: 4-Methyl-2-oxopentanoate + CO2 <=> (2S)-2-Isopropyl-3-oxosuccinate (R01652). Non-enzymatic.

Isoleucine biosynthesis, pyruvate => 2-oxobutanoate (module M00535, partly present):
1) Pyruvate => (R)-2-Methylmalate. Reaction R07399. No gene is listed for this step.
2) (R)-2-Methylmalate => 2-Methylmaleate. (R)-2-Methylmalate <=> 2-Methylmaleate + H2O (R03896, EC 4.2.1.35). Catalysed by 3-isopropylmalate/(R)-2-methylmalate dehydratase large subunit: leuC; 3-isopropylmalate/(R)-2-methylmalate dehydratase small subunit: leuD.
3) 2-Methylmaleate => D-erythro-3-Methylmalate. 2-Methylmaleate + H2O <=> D-erythro-3-Methylmalate (R03898, EC 4.2.1.35). Catalysed by 3-isopropylmalate/(R)-2-methylmalate dehydratase large subunit: leuC; 3-isopropylmalate/(R)-2-methylmalate dehydratase small subunit: leuD.
4) D-erythro-3-Methylmalate => 2-Oxobutanoate. 2-Oxobutanoate + CO2 + NADH + H+ <=> D-erythro-3-Methylmalate + NAD+ (R00994, EC 1.1.1.85). Catalysed by 3-isopropylmalate dehydrogenase: leuB.

Further reactions:
- L-Threonine => 2-Oxobutanoate. L-Threonine <=> 2-Oxobutanoate + Ammonia (R00996, EC 4.3.1.19). Catalysed by threonine dehydratase: ilvA (FH971_01995).
- 3-Methyl-2-oxobutanoic acid <=> L-Valine. L-Valine + Pyruvate <=> 3-Methyl-2-oxobutanoic acid + L-Alanine (R01215, EC 2.6.1.66). Catalysed by alanine-synthesizing transaminase: FH971_10435.
- 3-Methyl-2-oxobutanoic acid => L-Valine. L-Valine + H2O + NAD+ <=> 3-Methyl-2-oxobutanoic acid + Ammonia + NADH + H+ (R01434, EC 1.4.1.9). Catalysed by leucine dehydrogenase: FH971_11365.
- (S)-3-Methyl-2-oxopentanoic acid => L-Isoleucine. L-Isoleucine + NAD+ + H2O <=> (S)-3-Methyl-2-oxopentanoic acid + Ammonia + NADH + H+ (R02196, EC 1.4.1.9). Catalysed by leucine dehydrogenase: FH971_11365.
- L-Leucine <=> 4-Methyl-2-oxopentanoate. L-Leucine + H2O + NAD+ <=> 4-Methyl-2-oxopentanoate + Ammonia + NADH + H+ (R01088, EC 1.4.1.9). Catalysed by leucine dehydrogenase: FH971_11365.
- L-Leucine <=> 4-Methyl-2-oxopentanoate. L-Leucine + 2-Oxoglutarate <=> 4-Methyl-2-oxopentanoate + L-Glutamate (R01090, EC 2.6.1.42). Catalysed by branched-chain amino acid aminotransferase: FH971_01935.

Modules complete in this genome:
- Valine/isoleucine biosynthesis, pyruvate => valine / 2-oxobutanoate => isoleucine (M00019)
- Isoleucine biosynthesis, threonine => 2-oxobutanoate => isoleucine (M00570)
- Leucine biosynthesis, 2-oxoisovalerate => 2-oxoisocaproate (M00432)
